Organism: Eragrostis curvula
Source: MapMan bin assignment (PLAZA 5.0)

N-acetylglucosamine transferase complex (14):
EJB05_13123 EJB05_39112 EJB05_39096 EJB05_44942 EJB05_44944 EJB05_31329 EJB05_20723 EJB05_40183 EJB05_34692 EJB05_57334 EJB05_12122 EJB05_40172 EJB05_16553 EJB05_33426

N-acetylglucosaminyl-phosphatidylinositol de-N-acetylase (2):
EJB05_40178, EJB05_40190

Mannosyltransferase-I complex (3):
EJB05_00630, EJB05_43982, EJB05_44062

Mannosyltransferase-II (1):
EJB05_40501

Mannosyltransferase-III (1):
EJB05_04119

Phosphoethanolamine transferase-I (2):
EJB05_21101 EJB05_21102

Phosphoethanolamine transferase-II (1):
EJB05_08167

Phosphodiesterase (3):
EJB05_32094, EJB05_32095, EJB05_32096

MapMan bin: Protein modification > lipidation > glycophosphatidylinositol (GPI) anchor addition > GPI pre-assembly
Identifier: 18.3.4.1
Parent bin: Protein modification > lipidation > glycophosphatidylinositol (GPI) anchor addition
Child terms with annotated genes: Protein modification > lipidation > glycophosphatidylinositol (GPI) anchor addition > GPI pre-assembly > GPI N-acetylglucosamine transferase complex (14); Protein modification > lipidation > glycophosphatidylinositol (GPI) anchor addition > GPI pre-assembly > N-acetylglucosaminyl-phosphatidylinositol de-N-acetylase (PIG-L) (2); Protein modification > lipidation > glycophosphatidylinositol (GPI) anchor addition > GPI pre-assembly > mannosyltransferase-I complex (3); Protein modification > lipidation > glycophosphatidylinositol (GPI) anchor addition > GPI pre-assembly > mannosyltransferase-II (PIG-V) (1); Protein modification > lipidation > glycophosphatidylinositol (GPI) anchor addition > GPI pre-assembly > mannosyltransferase-III (PIG-B) (1); Protein modification > lipidation > glycophosphatidylinositol (GPI) anchor addition > GPI pre-assembly > phosphoethanolamine transferase-I (PIG-N) (2); Protein modification > lipidation > glycophosphatidylinositol (GPI) anchor addition > GPI pre-assembly > phosphoethanolamine transferase-II (PIG-F) (1); Protein modification > lipidation > glycophosphatidylinositol (GPI) anchor addition > GPI pre-assembly > phosphodiesterase (PIG-O) (3)
